Chromatin organisation > post-translational histone modification > histone methylation > lysine methylation > histone H3K36 methylation > histone H3K36 methyltransferase (SDG8)
Lotus japonicus, MapMan bin assignment (MapMan store resource 543)

Identifier: 12.3.1.1.9.1
Parent bin: Chromatin organisation > post-translational histone modification > histone methylation > lysine methylation > histone H3K36 methylation

Genes assigned to this bin (1):
- lotjagi1g1v0267000
